Flp/Tad pili in Yersinia pestis CO92

Genome GCF_000009065.1 (Gammaproteobacteria); 9 of 12 orthologous groups present.

- CpaA, Flp/Tad pilus assembly peptidase CpaA/TadV (COG4960): YPO_RS04450 (WP_002211459.1, 140 aa)
- CpaC, Flp/Tad pilus assembly secretin CpaC/RcpA (COG4964): YPO_RS04435 (WP_002228297.1, 149 aa), YPO_RS04440 (WP_002213778.1, 284 aa)
- CpaE, Flp/Tad pilus assembly ATPase CpaE/TadZ, contains N-terminal REC/TadZ_N domain (COG4963): YPO_RS04425 (WP_002213784.1, 375 aa)
- CpaF, Flp/Tad pilus assembly ATPase CpaF/TadA (COG4962): YPO_RS04420 (WP_002213785.1, 428 aa)
- TadB, Flp/Tad pilus assembly platform protein TadB (COG4965): YPO_RS04415 (WP_002212164.1, 291 aa)
- TadC, Flp/Tad pilus assembly platform protein TadC (COG2064): YPO_RS04410 (WP_002212165.1, 277 aa)
- TadD, Flp/Tad pilus assembly pilotin TadD, contains TPR repeats (COG5010): YPO_RS04405 (WP_002212166.1, 256 aa)
- TadE, Flp/Tad pilus assembly protein TadE/TadG (TadG includes C-terminal von Willebrand factor A (vWFA) domain) (COG4961): YPO_RS04390 (WP_002212169.1, 518 aa), YPO_RS04400 (WP_002357277.1, 157 aa)
- TadF, Flp/Tad pilus pilin protein TadF (COG6007): YPO_RS04395 (WP_002212168.1, 190 aa)
Not found in this genome: CpaB (COG3745), Flp (COG3847), RcpB (COG6008)
